Nitrogen metabolism in Nissabacter archeti 2134
Subsystem of EMBL GEMs Nissabacter archeti 2134, a genome-scale metabolic model of Nissabacter archeti 2134. It holds 12 reactions and 8 genes.
The model file names no subsystems; reactions are grouped by the subsystem or pathway that their identifiers have in BiGG, VMH, KEGG or MetaCyc, so a group may be only a fragment of its pathway.

- Dopamine + H2O + O2 → 3,4-Dihydroxyphenylacetaldehyde + Hydrogen peroxide + Ammonium in the periplasm. 4-(2-Aminoethyl)-1,2-benzenediol:oxygen oxidoreductase(deaminating)(flavin-containing) (EC 1.4.99.4), no gene assigned.
- Allantoin + H2O → Allantoate + H+ in the cytosol. Allantoinase (EC 3.5.2.5), encoded by WP_072930101.1.
- ATP + CO2 + Ammonium ⇌ ADP + Carbamoyl phosphate + 2 H+ in the cytosol. Carbamate kinase (EC 2.7.2.2), encoded by WP_072928729.1.
- Cyanate + 3 H+ + Bicarbonate → 2 CO2 + Ammonium in the cytosol. Cyanate aminohydrolase (EC 4.2.1.104), no gene assigned.
- CO2 + H2O ⇌ Carbonic acid in the cytosol. Carboxylic acid dissociation, encoded by WP_072932819.1.
- H+ + Nicotinamide adenine dinucleotide - reduced + 2 Nitric oxide → H2O + Nitrous oxide + Nicotinamide adenine dinucleotide in the cytosol. NADH:flavorubredoxin oxidoreductase (EC 1.7.1.14), encoded by WP_072929159.1 and WP_072929161.1.
- Nicotinamide adenine dinucleotide - reduced + 2 Nitric oxide + 2 O2 → H+ + Nicotinamide adenine dinucleotide + 2 Nitrate in the cytosol. Nitric oxide dioxygenase (EC 1.14.12.17), encoded by WP_079205273.1.
- 2 H+ + Nitrate + 2 Reduced ferredoxin → H2O + Nitrite + 2 Oxidized ferredoxin in the cytosol. Ferredoxin-nitrate reductase (EC 1.7.7.2), encoded by WP_072928565.1.
- Nicotinamide adenine dinucleotide phosphate - reduced + 2 Nitric oxide + 2 O2 → H+ + Nicotinamide adenine dinucleotide phosphate + 2 Nitrate in the cytosol. Nitric oxide dioxygenase (EC 1.14.12.17), encoded by WP_079205273.1.
- H2O + O2 + Phenethylamine → Hydrogen peroxide + Ammonium + Phenylacetaldehyde in the periplasm. Phenethylamine oxidase (EC 1.4.3.6), no gene assigned.
- H2O + O2 + Tyramine → 4-Hydroxyphenylacetaldehyde + Hydrogen peroxide + Ammonium in the periplasm. Tyramine:oxygen oxidoreductase(deaminating)(flavin-containing) (periplasm) (EC 1.4.99.4), no gene assigned.
- 2 H+ + H2O + (-)-Ureidoglycolate → CO2 + Glyoxylate + 2 Ammonium in the cytosol. Ureidoglycolate hydrolase (EC 3.5.3.19), encoded by WP_072926775.1.